MapMan bin: Protein biosynthesis > ribosome biogenesis > small ribosomal subunit (SSU) > SSU processome > pre-40S ribosomal subunit nuclear assembly > UtpA module > assembly factor (UTP10)
Species: Gossypium hirsutum
Database: MapMan bin assignment (PLAZA 5.0)
Identifier: 17.1.3.2.1.2.2
Parent bin: Protein biosynthesis > ribosome biogenesis > small ribosomal subunit (SSU) > SSU processome > pre-40S ribosomal subunit nuclear assembly > UtpA module

Genes assigned to this bin (2):
- Gohir.A07G043301
- Gohir.D07G047701
